Organism: Canis lupus familiaris

Ligands in cell-cell communication lists:
ADAM11: listed by ConnectomeDB2025; inferred from the human pair; PMID 28913673
ADAM2: listed by ConnectomeDB2025; inferred from the human pair; PMID 21060781
ADAM23: listed by ConnectomeDB2025; inferred from the human pair; PMID 28913673
ADAM28: listed by ConnectomeDB2025; inferred from the human pair; PMID 11724793
ADAM29: listed by ConnectomeDB2025; inferred from the human pair; PMID 28913673
ADAM7: listed by ConnectomeDB2025; inferred from the human pair; PMID 15504110
CD14: listed by ConnectomeDB2025; inferred from the human pair; PMID 17274987
CD40LG (CD40 ligand): listed by ConnectomeDB2025; inferred from the human pair; PMID 33571526
CX3CL1: listed by ConnectomeDB2025; inferred from the human pair; PMID 23125415
CXCL12: listed by ConnectomeDB2025; inferred from the human pair; PMID 29301984
F13A1: listed by ConnectomeDB2025; inferred from the human pair; PMID 10816592
FN1 (Fibronectin (Fragment)): listed by ConnectomeDB2025; inferred from the human pair; PMID 9117345
ICAM4: listed by ConnectomeDB2025; inferred from the human pair; PMID 11435317
JAM2: listed by ConnectomeDB2025; inferred from the human pair; PMID 12070135
MADCAM1: listed by ConnectomeDB2025; inferred from the human pair; PMID 29789438, 9233649, 9873398
MDK: listed by ConnectomeDB2025; inferred from the human pair; PMID 15466886
MIA: listed by ConnectomeDB2025; inferred from the human pair; PMID 16517605
PLAUR: listed by ConnectomeDB2025; inferred from the human pair; PMID 11053440
SPON2: listed by ConnectomeDB2025; inferred from the human pair; PMID 16105980, 16917498, 29440144
SPP1: listed by ConnectomeDB2025; inferred from the human pair; PMID 19417209
SVEP1: listed by ConnectomeDB2025; inferred from the human pair; PMID 35802072
TGM2: listed by ConnectomeDB2025; inferred from the human pair; PMID 10816592
THBS1: listed by ConnectomeDB2025; inferred from the human pair; PMID 14699013
THBS2: listed by ConnectomeDB2025; inferred from the human pair; PMID 14699013
VCAM1 (Vascular cell adhesion protein 1): listed by ConnectomeDB2025; inferred from the human pair; PMID 11751331, 29789438, 9235944
VWF (von Willebrand factor): listed by ConnectomeDB2025; inferred from the human pair; PMID 10816592

Receptor: ITGA4